Glycogen biosynthesis in Kumtagia ephedrae

Class: Glycan biosynthesis. Proteins placed by automatic annotation (unreviewed entries).

Member: glucose-1-phosphate adenylyltransferase (EC 2.7.7.27). Genes: glgC (C7I84_07520, A0A2P7SIZ6)
  alpha-D-glucose 1-phosphate + ATP + H(+) = ADP-alpha-D-glucose + diphosphate [RHEA:12120]
Member: starch synthase (EC 2.4.1.21). Genes: glgA (C7I84_07515, A0A2P7SJ03)
  [(1->4)-alpha-D-glucosyl](n) + ADP-alpha-D-glucose = [(1->4)-alpha-D-glucosyl](n+1) + ADP + H(+) [RHEA:18189]
Other members. Genes: glgB (C7I84_07525, A0A2P7SJD0)
